Pathway: Cyanoamino acid metabolism - Chryseobacterium shandongense
KEGG pathway csha00460
Organism: Chryseobacterium shandongense (Prokaryotes > Bacteria > Bacteroidota > Chryseobacterium)
The steps and any description are KEGG's general ones. This genome's genes are matched to them by orthology.
Class: Metabolism > Metabolism of other amino acids

Reactions:
- L-Asparagine => L-Aspartate. L-Asparagine + H2O <=> L-Aspartate + Ammonia (R00485, EC 3.5.1.1). Catalysed by L-asparaginase: EG350_04980; L-asparaginase / beta-aspartyl-peptidase: EG350_09240.
- 3-Cyano-L-alanine => gamma-Glutamyl-beta-cyanoalanine. 3-Cyano-L-alanine + L-Glutamate <=> gamma-Glutamyl-beta-cyanoalanine + H2O (R03970, EC 2.3.2.2). Catalysed by gamma-glutamyltranspeptidase / glutathione hydrolase: ggt (EG350_12800).
- 3-Aminopropiononitrile => gamma-Glutamyl-beta-aminopropiononitrile. 3-Aminopropiononitrile + L-Glutamate <=> gamma-Glutamyl-beta-aminopropiononitrile + H2O (R03971, EC 2.3.2.2). Catalysed by gamma-glutamyltranspeptidase / glutathione hydrolase: ggt.
- Dhurrin => (S)-4-Hydroxymandelonitrile. Dhurrin + H2O <=> (S)-4-Hydroxymandelonitrile + beta-D-Glucose (R10035, EC 3.2.1.21). Catalysed by beta-glucosidase: EG350_07305, bglX (EG350_08300), bglX (EG350_11005), EG350_11475.
- Glycine <=> L-Serine. 5,10-Methylenetetrahydrofolate + Glycine + H2O <=> Tetrahydrofolate + L-Serine (R00945, EC 2.1.2.1). Catalysed by glycine hydroxymethyltransferase: EG350_15295.
- Prunasin => Mandelonitrile. Prunasin + H2O <=> Mandelonitrile + D-Glucose (R02558, EC 3.2.1.21). Catalysed by beta-glucosidase: EG350_07305, bglX, EG350_11475.
- Amygdalin => Prunasin. Prunasin + D-Glucose <=> Amygdalin + H2O (R02985, EC 3.2.1.21). Catalysed by beta-glucosidase: EG350_07305, bglX, EG350_11475.
- Lotaustralin => (2R)-2-Hydroxy-2-methylbutanenitrile. Lotaustralin + H2O <=> (2R)-2-Hydroxy-2-methylbutanenitrile + beta-D-Glucose (R10039, EC 3.2.1.21). Catalysed by beta-glucosidase: EG350_07305, bglX, EG350_11475.
- Linamarin => Acetone cyanohydrin. Linamarin + H2O <=> Acetone cyanohydrin + beta-D-Glucose (R10040, EC 3.2.1.21). Catalysed by beta-glucosidase: EG350_07305, bglX, EG350_11475.
